Organism: Elaeis guineensis. Proteins placed by automatic annotation (unreviewed entries).

Sub-pathway: phosphatidylethanolamine from CDP-diacylglycerol
Step 1 of 2: CDP-diacylglycerol--serine O-phosphatidyltransferase (EC 2.7.8.8). Genes: LOC105041133 (A0A6I9QWM7), LOC105047235 (A0A6I9RCJ1)
  a CDP-1,2-diacyl-sn-glycerol + L-serine = a 1,2-diacyl-sn-glycero-3-phospho-L-serine + CMP + H(+) [RHEA:16913]
Step 2 of 2: phosphatidylserine decarboxylase (EC 4.1.1.65). Genes: LOC105043672 (A0A6I9R9B4), LOC105051749 (A0A6I9RQ89)
  a 1,2-diacyl-sn-glycero-3-phospho-L-serine + H(+) = a 1,2-diacyl-sn-glycero-3-phosphoethanolamine + CO2 [RHEA:20828]

Sub-pathway: phosphatidylethanolamine from ethanolamine
Step 2 of 3: ethanolamine-phosphate cytidylyltransferase (EC 2.7.7.14). Genes: LOC105046049 (A0A6I9R900), LOC105052345 (A0A6I9RSL0)
  phosphoethanolamine + CTP + H(+) = CDP-ethanolamine + diphosphate [RHEA:24592]

Not placed at a step:
Other members. Genes: LOC105050448 (A0A6I9RLE0), LOC105039347 (A0A6J0PDF4)

Pathway: phosphatidylethanolamine biosynthesis (phospholipid metabolism) in Elaeis guineensis.
